Organism: Rhodococcoides kyotonense. Proteins placed by automatic annotation (unreviewed entries).

Sub-pathway: (S)-ureidoglycolate from allantoate (aminidohydrolase route)
Step 1 of 1: allantoicase (EC 3.5.3.4). Genes: alc (A3K89_18710, A0A177YKK3), alc (SAMN05421642_104364, A0A239GQS7)
  allantoate + H2O = (S)-ureidoglycolate + urea [RHEA:11016]

Pathway: (S)-allantoin degradation (nitrogen metabolism) in Rhodococcoides kyotonense.
